Organism: Cardamine hirsuta
Source: MapMan bin assignment (PLAZA 5.0)

Pyridoxal 5'-phosphate synthase complex (4):
CARHR274200, CARHR211790, CARHR091210, CARHR132820

Salvage biosynthetic pathway (1):
CARHR214890

MapMan bin: Coenzyme metabolism > pyridoxalphosphate biosynthesis
Identifier: 7.7
Parent bin: Coenzyme metabolism
Child terms with annotated genes: Coenzyme metabolism > pyridoxalphosphate biosynthesis > pyridoxal 5'-phosphate synthase complex (4); Coenzyme metabolism > pyridoxalphosphate biosynthesis > salvage biosynthetic pathway (1)
